Organism: Tarenaya hassleriana
Source: MapMan bin assignment (PLAZA 5.0)

Genes assigned to this bin (3):
- THA.LOC104820275
- THA.LOC104820274
- THA.LOC104802600

MapMan bin: Lipid metabolism > lipid degradation > fatty acid degradation > glyoxylate cycle > acetate-malate shunt > peroxisomal acetyl-CoA synthetase (ACN/BZU)
Identifier: 5.7.3.6.6.1
Parent bin: Lipid metabolism > lipid degradation > fatty acid degradation > glyoxylate cycle > acetate-malate shunt
